One subsystem of Dekkera_bruxellensis (Yeast-Species-GEMs, models), a genome-scale metabolic model of Brettanomyces bruxellensis: 17 reactions and 15 genes.

reaction | equation | compartment | EC | gene rule | PMID
5-formethyltetrahydrofolate cyclo-ligase | 5-formyltetrahydrofolic acid + ATP -> 5,10-methenyl-THF + ADP + phosphate | cytoplasm | 6.3.3.2 | A0A3F2XX68_DEKBR | -
methenyltetrahydrofolate cyclohydrolase | 5,10-methenyl-THF + H2O <-> 10-formyl-THF + H+ | cytoplasm | 1.5.1.5, 3.5.4.9, 6.3.4.3 | A0A3F2Y4R4_DEKBR or A0A3F2Y3L4_DEKBR | -
formate-tetrahydrofolate ligase | ATP + formate + THF <-> 10-formyl-THF + ADP + phosphate | cytoplasm | 1.5.1.5, 3.5.4.9, 6.3.4.3 | A0A3F2Y4R4_DEKBR or A0A3F2Y3L4_DEKBR | -
glycinamide ribotide transformylase | 10-formyl-THF + 5-phospho-ribosyl-glycineamide -> 5'-phosphoribosyl-N-formylglycineamide + H+ + THF | cytoplasm | 2.1.2.2 | A0A3F2Y3V4_DEKBR | -
glycine hydroxymethyltransferase | L-serine + THF <-> 5,10-methylenetetrahydrofolate + H2O + L-glycine | cytoplasm | 2.1.2.1 | Dekkera_bruxellensis@Seq_3088 or A0A3F2Y108_DEKBR | -
5,10-methylenetetrahydrofolate reductase (NADPH) | 5,10-methylenetetrahydrofolate + 2 H+ + NADPH -> 5-methyltetrahydrofolate + NADP(+) | cytoplasm | 1.5.1.20 | A0A3F2XZ54_DEKBR or A0A3F2Y4D7_DEKBR | -
methylenetetrahydrofolate dehydrogenase (NADP) | 5,10-methylenetetrahydrofolate + NADP(+) <-> 5,10-methenyl-THF + NADPH | cytoplasm | 1.5.1.5, 3.5.4.9, 6.3.4.3 | A0A3F2Y4R4_DEKBR or A0A3F2Y3L4_DEKBR | -
methylenetetrahydrofolate dehydrogenase (NAD) | 5,10-methylenetetrahydrofolate + NAD -> 5,10-methenyl-THF + NADH | cytoplasm | 1.5.1.15 | A0A3F2Y138_DEKBR | -
thymidylate synthase | 5,10-methylenetetrahydrofolate + dUMP -> dihydrofolic acid + dTMP | cytoplasm | 2.1.1.45 | A0A3F2Y4I9_DEKBR | -
phosphoribosylaminoimidazolecarboxamide formyltransferase | 10-formyl-THF + AICAR <-> phosphoribosyl-formamido-carboxamide + THF | cytoplasm | 2.1.2.3, 3.5.4.10 | A0A3F2Y947_DEKBR | -
inosine monophosphate cyclohydrolase | phosphoribosyl-formamido-carboxamide <-> H2O + IMP | cytoplasm | 2.1.2.3, 3.5.4.10 | A0A3F2Y947_DEKBR | -
glycine-cleavage complex (lipoamide) | dihydrolipoamide + NAD -> H+ + lipoamide + NADH | mitochondrion | 1.2.4.2, 1.4.4.2, 1.8.1.4, 2.1.2.10, 2.3.1.61 | A0A3F2XZK2_DEKBR and A0A3F2Y993_DEKBR and A0A3F2Y5R0_DEKBR | -
formate-tetrahydrofolate ligase | ATP + formate + THF <-> 10-formyl-THF + ADP + phosphate | mitochondrion | 1.5.1.5, 3.5.4.9, 6.3.4.3 | A0A3F2Y4R4_DEKBR or A0A3F2Y3L4_DEKBR | -
methenyltetrahydrifikate cyclohydrolase | 5,10-methenyl-THF + H2O <-> 10-formyl-THF + H+ | mitochondrion | 1.5.1.5, 3.5.4.9, 6.3.4.3 | A0A3F2Y4R4_DEKBR or A0A3F2Y3L4_DEKBR | -
methionyl-tRNA formyltransferase | 10-formyl-THF + Met-tRNA(Met) -> fMet-tRNA(fMet) + H+ + THF | mitochondrion | 2.1.2.9 | A0A3F2Y2D3_DEKBR | -
glycine hydroxymethyltransferase | L-serine + THF <-> 5,10-methylenetetrahydrofolate + H2O + L-glycine | mitochondrion | 2.1.2.1 | Dekkera_bruxellensis@Seq_3088 or A0A3F2Y108_DEKBR | -
methylenetetrahydrofolate dehydrogenase (NADP) | 5,10-methylenetetrahydrofolate + NADP(+) <-> 5,10-methenyl-THF + NADPH | mitochondrion | 1.5.1.5, 3.5.4.9, 6.3.4.3 | A0A3F2Y4R4_DEKBR or A0A3F2Y3L4_DEKBR | -

Subsystem: One carbon pool by folate